One subsystem of EMBL GEMs Pseudacidovorax intermedius NS331, a genome-scale metabolic model of Pseudacidovorax intermedius NS331: 7 reactions and 1 gene.
The model file names no subsystems; reactions are grouped by the subsystem or pathway that their identifiers have in BiGG, VMH, KEGG or MetaCyc, so a group may be only a fragment of its pathway.

reaction | equation | compartment | EC | gene rule | PMID
FMN dependent monooxygenase  ethanesulfonate | O2 + Ethanesulfonate + Flavin mononucleotide reduced → Acetaldehyde + FMN + H+ + H2O + Sulfite | cytosol | - | WP_082702377.1 | -
FmnRD dependent monooxygenase  methanesulfonate | Methanesulfonate + O2 + Flavin mononucleotide reduced → Formaldehyde + FMN + H+ + H2O + Sulfite | cytosol | - | WP_082702377.1 | -
FMN dependent monooxygenase  butanesulfonate | O2 + Butanesulfonate + Flavin mononucleotide reduced → Butanal + FMN + H+ + H2O + Sulfite | cytosol | - | WP_082702377.1 | -
FMN dependent monooxygenase  hexanesulfonate | O2 + Flavin mononucleotide reduced + Hexanesulfonate → FMN + H+ + H2O + Sulfite + Hexanal | cytosol | - | WP_082702377.1 | -
FMN dependent monooxygenase  taurine | O2 + Taurine + Flavin mononucleotide reduced → FMN + H+ + H2O + Sulfite + Aminoacetaldehyde | cytosol | - | WP_082702377.1 | -
FMN dependent monooxygenase  sulfoacetate | O2 + Flavin mononucleotide reduced + Sulfoacetate → FMN + Glyoxylate + H+ + H2O + Sulfite | cytosol | - | WP_082702377.1 | -
FMN dependent monooxygenase  isethionate | O2 + Flavin mononucleotide reduced + Isethionate → FMN + Glycolaldehyde + H+ + H2O + Sulfite | cytosol | - | WP_082702377.1 | -

Subsystem: Phosphate and sulfur